Folate transport and metabolism - Campylobacter ornithocola
KEGG pathway coj04981
Organism: Campylobacter ornithocola (Prokaryotes > Bacteria > Campylobacterota > Campylobacter)
Projected from a reference pathway through KEGG orthologs, so not all of it need apply to this organism.
Class: Organismal Systems > Digestive system

## Genes
  glyA (CORN_0506): serine hydroxymethyltransferase [K00600; EC 2.1.2.1]
  fau (CORN_1285): 5-formyltetrahydrofolate cycloligase [K01934; EC 6.3.3.2]
